A KEGG organism pathway
Organism: Bacillus sp. Y1 (Prokaryotes > Bacteria > Bacilli > Bacillus)
Derived from the reference map by orthology, which does not show that the pathway is active here.

Reactions
  2-Hydroxy-2,4-pentadienoate => 4-Hydroxy-2-oxopentanoate. 2-Hydroxy-2,4-pentadienoate + H2O <=> 4-Hydroxy-2-oxopentanoate (R02601, EC 4.2.1.80). Catalysed by 2-keto-4-pentenoate hydratase: DOE78_09220.
  4-Hydroxy-2-oxopentanoate => Acetaldehyde. Acetaldehyde + Pyruvate <=> 4-Hydroxy-2-oxopentanoate (R00750, EC 4.1.3.39). Catalysed by 4-hydroxy 2-oxovalerate aldolase: DOE78_06295, dmpG (DOE78_09230).
  (3S)-3-Hydroxyadipyl-CoA => 3-Oxoadipyl-CoA. (3S)-3-Hydroxyadipyl-CoA + NAD+ <=> 3-Oxoadipyl-CoA + NADH + H+ (R06941, EC 1.1.1.157). Catalysed by 3-hydroxybutyryl-CoA dehydrogenase: DOE78_09030, DOE78_23870.
  Phenylpyruvate <=> L-Phenylalanine. L-Phenylalanine + 2-Oxoglutarate <=> Phenylpyruvate + L-Glutamate (R00694, EC 2.6.1.1, 2.6.1.9). Catalysed by aspartate aminotransferase: DOE78_15915; histidinol-phosphate aminotransferase: DOE78_16055.
  D-Phenylalanine <=> Phenylpyruvate. D-Phenylalanine + 2-Oxoglutarate <=> Phenylpyruvate + D-Glutamate (R01582, EC 2.6.1.21). Catalysed by D-alanine transaminase: dat (DOE78_19340).
  2-Phenylacetamide => Phenylacetic acid. 2-Phenylacetamide + H2O <=> Phenylacetic acid + Ammonia (R02540, EC 3.5.1.4). Catalysed by amidase: DOE78_03180, DOE78_15695.
  L-Phenylalanine => 2-Phenylacetamide. L-Phenylalanine + Oxygen <=> 2-Phenylacetamide + CO2 (R00698, EC 1.11.1.21). Catalysed by catalase-peroxidase: katG (DOE78_02345).
  Phenethylamine <=> Phenylacetaldehyde. Phenethylamine + Oxygen + H2O <=> Phenylacetaldehyde + Ammonia + Hydrogen peroxide (R02613, EC 1.4.3.4). Catalysed by monoamine oxidase: DOE78_02805, DOE78_12715.

This pathway is Phenylalanine metabolism - Bacillus sp. Y1.
KEGG pathway bacq00360
Class: Metabolism > Amino acid metabolism
